(R)-pantothenate biosynthesis in Hoeflea marina

Class: Cofactor biosynthesis. Proteins placed by automatic annotation (unreviewed entries).

Sub-pathway: (R)-pantoate from 3-methyl-2-oxobutanoate
Step 2 of 2: 2-dehydropantoate 2-reductase (EC 1.1.1.169). Genes: DFR52_104565 (A0A317PGD8), DFR52_103540 (A0A317PMR2)
  (R)-pantoate + NADP(+) = 2-dehydropantoate + NADPH + H(+) [RHEA:16233]
